Teratozoospermia
Mus musculus, Rat Genome Database disease ontology annotations

Presence of spermatozoa with abnormal morphology over 85 % in sperm.

Identifier: DOID:9002321
Synonyms: abnormal spermatozoa; abnormal spermatozoas; teratospermia; teratospermias; teratozoospermias
Parent terms: is a male infertility
Child terms with annotated genes: oligoasthenoteratozoospermia (14); male infertility due to globozoospermia (6)
Evidence codes: ISO sequence orthology

Genes annotated directly (5):
- Atg5 (autophagy related 5): ISO from CTD PMID:37506864
- Nectin2 (nectin cell adhesion molecule 2): ISO from CTD PMID:28689229
- Nectin3 (nectin cell adhesion molecule 3): ISO from CTD PMID:28689229
- Nos3 (nitric oxide synthase 3, endothelial cell): ISO from CTD PMID:29983398
- Ythdc2 (YTH domain containing 2): ISO from CTD PMID:34822792

Further genes annotated to more specific terms (20):
- Spaca1 (sperm acrosome associated 1)
- Cfap70 (cilia and flagella associated protein 70)
- Mlh3 (mutL homolog 3)
- Spata20 (spermatogenesis associated 20)
- Klhl33 (kelch-like 33)
- Mlx (MAX-like protein X)
- Ppp4c (protein phosphatase 4, catalytic subunit)
- Ccdc157 (coiled-coil domain containing 157)
- Cfap58 (cilia and flagella associated protein 58)
- Dpy19l2 (dpy-19 like 2)
- Hsp90b1 (heat shock protein 90, beta (Grp94), member 1)
- Zpbp (zona pellucida binding protein)
- Agfg1 (ArfGAP with FG repeats 1)
- Poc1b (POC1 centriolar protein B)
- Cfap61 (cilia and flagella associated protein 61)
- Spata16 (spermatogenesis associated 16)
- Bcorl1 (BCL6 co-repressor-like 1)
- Ccdc62 (coiled-coil domain containing 62)
- Mdc1 (mediator of DNA damage checkpoint 1)
- Tcfl5 (transcription factor-like 5 (basic helix-loop-helix))
